Adenosylcobalamin biosynthesis in Oryzicola mucosus

Class: Cofactor biosynthesis. Proteins placed by automatic annotation (unreviewed entries).

Sub-pathway: cob(II)yrinate a,c-diamide from precorrin-2 (aerobic route)
Step 9 of 10: hydrogenobyrinic acid a,c-diamide synthase (glutamine-hydrolyzing) (EC 6.3.5.9). Genes: cobB (ICI42_09060, A0A8J6PJL9)
  hydrogenobyrinate + 2 L-glutamine + 2 ATP + 2 H2O = hydrogenobyrinate a,c-diamide + 2 L-glutamate + 2 ADP + 2 phosphate + 2 H(+) [RHEA:12544]

Sub-pathway: cob(II)yrinate a,c-diamide from sirohydrochlorin (anaerobic route)
Step 6 of 10: cobalt-precorrin-5B (C(1))-methyltransferase (EC 2.1.1.195). Genes: cbiD (ICI42_09070, A0A8J6PVF4)
  Co-precorrin-5B + S-adenosyl-L-methionine = Co-precorrin-6A + S-adenosyl-L-homocysteine [RHEA:26285]

Sub-pathway: adenosylcobalamin from cob(II)yrinate a,c-diamide
Step 2 of 7: corrinoid adenosyltransferase (EC 2.5.1.17). Genes: ICI42_21900 (A0A8J6U3T1)
  2 cob(II)yrinate a,c diamide + reduced [electron-transfer flavoprotein] + 2 ATP = 2 adenosylcob(III)yrinate a,c-diamide + 2 triphosphate + oxidized [electron-transfer flavoprotein] + 3 H(+) [RHEA:11528]
  2 cob(II)alamin + reduced [electron-transfer flavoprotein] + 2 ATP = 2 adenosylcob(III)alamin + 2 triphosphate + oxidized [electron-transfer flavoprotein] + 3 H(+) [RHEA:28671]
Step 2 of 7: corrinoid adenosyltransferase (EC 2.5.1.17). Genes: cobO (ICI42_09310, A0A8J6U4Q6)
  2 cob(II)alamin + reduced [electron-transfer flavoprotein] + 2 ATP = 2 adenosylcob(III)alamin + 2 triphosphate + oxidized [electron-transfer flavoprotein] + 3 H(+) [RHEA:28671]
  2 cob(II)yrinate a,c diamide + reduced [electron-transfer flavoprotein] + 2 ATP = 2 adenosylcob(III)yrinate a,c-diamide + 2 triphosphate + oxidized [electron-transfer flavoprotein] + 3 H(+) [RHEA:11528]
Step 5 of 7: adenosylcobinamide-phosphate guanylyltransferase (EC 2.7.7.62); adenosylcobinamide kinase (EC 2.7.1.156). Genes: cobU (ICI42_09305, A0A8J6TYK3)
  adenosylcob(III)inamide phosphate + GTP + H(+) = adenosylcob(III)inamide-GDP + diphosphate [RHEA:22712]
  adenosylcob(III)inamide + GTP = adenosylcob(III)inamide phosphate + GDP + H(+) [RHEA:15765]
  adenosylcob(III)inamide + ATP = adenosylcob(III)inamide phosphate + ADP + H(+) [RHEA:15769]
Step 7 of 7: adenosylcobinamide-GDP ribazoletransferase (EC 2.7.8.26). Genes: cobS (ICI42_09055, A0A8J6Q1T5)
  alpha-ribazole 5'-phosphate + adenosylcob(III)inamide-GDP = adenosylcob(III)alamin 5'-phosphate + GMP + H(+) [RHEA:23560]
  alpha-ribazole + adenosylcob(III)inamide-GDP = adenosylcob(III)alamin + GMP + H(+) [RHEA:16049]

Not placed at a step:
Member: threonine-phosphate decarboxylase (EC 4.1.1.81). Genes: ICI42_09335 (A0A8J6PNR6)
  O-phospho-L-threonine + H(+) = (R)-1-aminopropan-2-yl phosphate + CO2 [RHEA:11492]
Other members. Genes: ICI42_09105 (A0A8J6PNP8), cobQ (ICI42_09940, A0A8J6PNX0), ICI42_09100 (A0A8J6PT64), cobD (ICI42_09330, A0A8J6PT80), cobM (ICI42_09075, A0A8J6TYJ4), cbiE (ICI42_09085, A0A8J6TZV0), ICI42_09095 (A0A8J6U1S0), ICI42_09090 (A0A8J6U7H3)
